Organism: Erigeron canadensis
Source: MapMan bin assignment (PLAZA 5.0)

Genes assigned to this bin (1):
- ECA248G1039

MapMan bin: Protein biosynthesis > ribosome biogenesis > small ribosomal subunit (SSU) > SSU processome > pre-40S ribosomal subunit nuclear assembly > UtpB module > assembly factor (UTP21)
Identifier: 17.1.3.2.1.3.2
Parent bin: Protein biosynthesis > ribosome biogenesis > small ribosomal subunit (SSU) > SSU processome > pre-40S ribosomal subunit nuclear assembly > UtpB module
